Organism: Leptospira kanakyensis. Proteins placed by automatic annotation (unreviewed entries).

Other members. Genes: EHQ18_10540 (A0A6N4PX29)

Pathway: UDP-alpha-D-xylose biosynthesis (nucleotide-sugar biosynthesis) in Leptospira kanakyensis.
